Organism: Bos taurus
EC: 6.4.1.3

## Reactions catalysed
3-Methylcrotonyl-CoA + Adenosine triphosphate + Hydrogen carbonate => 3-Methylglutaconyl-CoA + Adenosine diphosphate

Enzyme or complex: Methylcrotonoyl-CoA carboxylase beta chain, mitochondrial (Propionyl-CoA carboxylase beta chain, mitochondrial, PCCB, UniProt Q2TBR0)